Organism: Paraperlucidibaca baekdonensis. Proteins placed by automatic annotation (unreviewed entries).

Sub-pathway: 5-phospho-alpha-D-ribose 1-diphosphate from D-ribose 5-phosphate (route I)
Step 1 of 1: ribose-phosphate diphosphokinase (EC 2.7.6.1). Genes: prs (DFR26_0855, A0A3E0H5K2)
  D-ribose 5-phosphate + ATP = 5-phospho-alpha-D-ribose 1-diphosphate + AMP + H(+) [RHEA:15609]

Pathway: 5-phospho-alpha-D-ribose 1-diphosphate biosynthesis (metabolic intermediate biosynthesis) in Paraperlucidibaca baekdonensis.
